L-kynurenine degradation in Tilletiopsis washingtonensis

Class: Amino-acid degradation. Proteins placed by automatic annotation (unreviewed entries).

Sub-pathway: L-alanine and anthranilate from L-kynurenine
Step 1 of 1: kynureninase (EC 3.7.1.3). Genes: BNA5 (FA09DRAFT_327129, A0A316ZLG9)
  3-hydroxy-L-kynurenine + H2O = 3-hydroxyanthranilate + L-alanine + H(+) [RHEA:25143]
  L-kynurenine + H2O = anthranilate + L-alanine + H(+) [RHEA:16813]
